Pathway: TNF signaling pathway - Macaca fascicularis (crab-eating macaque)
KEGG pathway mcf04668
Organism: Macaca fascicularis (crab-eating macaque) (Eukaryotes > Animals > Mammals > Primates)
Derived from the reference map by orthology, which does not show that the pathway is active here.
Class: Environmental Information Processing > Signal transduction

Tumor necrosis factor (TNF), as a critical cytokine, can induce a wide range of intracellular signal pathways including apoptosis and cell survival as well as inflammation and immunity. Activated TNF is assembled to a homotrimer and binds to its receptors (TNFR1, TNFR2) resulting in the trimerization of TNFR1 or TNFR2. TNFR1 is expressed by nearly all cells and is the major receptor for TNF (also called TNF-alpha). In contrast, TNFR2 is expressed in limited cells such as CD4 and CD8 T lymphocytes, endothelial cells, microglia, oligodendrocytes, neuron subtypes, cardiac myocytes, thymocytes and human mesenchymal stem cells. It is the receptor for both TNF and LTA (also called TNF-beta). Upon binding of the ligand, TNFR mediates the association of some adaptor proteins such as TRADD or TRAF2, which in turn initiate recruitment of signal transducers. TNFR1 signaling induces activation of many genes, primarily controlled by two distinct pathways, NF-kappa B pathway and the MAPK cascade, or apoptosis and necroptosis. TNFR2 signaling activates NF-kappa B pathway including PI3K-dependent NF-kappa B pathway and JNK pathway leading to survival.

[Interactions and regulation (reference wiring, genes placed by orthology)]
- Key: -> activation, -| inhibition, => induced expression, =| repressed expression, --- binding, -+- dissociation, ..> indirect effect, -/- lost interaction, ... state change.
- TNF -> TNFRSF1A
- TNFRSF1A -> TRADD
- TNFRSF1A -+- BAG4
- TRAF2/TRAF5 -> MAP3K7; MAP3K14; BIRC3/BIRC2
- BIRC3/BIRC2 ubiquitinates RIPK1
- RIPK1 -> IKBKG/135964355 [IKBKG]
- MAP3K7 phosphorylates MAP2K4/MAP2K7, MAP2K3/MAP2K6 and IKBKB
- MAP2K3/MAP2K6 phosphorylates MAPK12 group (MAPK12, MAPK13, MAPK14, MAPK11)
- MAPK12 group -> CEBPB
- MAPK12 group ..> RPS6KA5/RPS6KA4
- RPS6KA5/RPS6KA4 -> CREB3L4 group (CREB3L4, CREB3L3, CREB3, CREB3L1, CREB3L2, ATF2, ATF4, CREB5, ATF6B)
- MAP2K4/MAP2K7 phosphorylates MAPK9/MAPK10/MAPK8
- MAPK9/MAPK10/MAPK8 ..> JUN/FOS
- MAPK9/MAPK10/MAPK8 -> ITCH (phosphorylation)
- ITCH -| CFLAR
- CFLAR -| CASP8/CASP10
- CASP8/CASP10 -> CASP7; CASP3
- IKBKB phosphorylates NFKBIA
- NFKBIA -+- RELA/NFKB1
- RELA/NFKB1 => CFLAR
- MAP3K14 phosphorylates CHUK
- MAP3K5 -> MAP2K4/MAP2K7
- MAP3K8 -> MAP2K4/MAP2K7
- MAP3K8 phosphorylates MAP2K1
- MAP2K1 phosphorylates MAPK3/MAPK1
- MAPK3/MAPK1 ..> RPS6KA5/RPS6KA4
- ADAM17 --- RHBDF2/RHBDF1
- RHBDF2/RHBDF1 --- FRMD8
- RIPK1 --- RIPK3
- RIPK3 phosphorylates MLKL
- MLKL -> PGAM5
- RIPK1 -> FADD (phosphorylation)
- FADD -> CASP8/CASP10
- PGAM5 -> DNM1L (dephosphorylation)
- TNF/LTA -> TNFRSF1B
- TNFRSF1B -> TRAF2; DAB2IP
- TNFRSF1B -> IRF1 (indirect effect)
- TRAF2 -> PIK3CA group (PIK3CA, PIK3CB, PIK3CD, PIK3R1, PIK3R2, PIK3R3); MAP3K14; BIRC3/BIRC2
- MAP3K14 phosphorylates IKBKG group (IKBKG, IKBKB, CHUK, 135964355 [IKBKG])
- IKBKG group phosphorylates NFKBIA
- PIK3CA group ..> AKT2/AKT1/AKT3 (phosphorylation)
- BIRC3/BIRC2 -> RIPK1
- RIPK1 -> MAP2K3
- MAP2K3 phosphorylates MAPK12 group
- DAB2IP ..> MAPK9/MAPK10/MAPK8
- MAPK9/MAPK10/MAPK8 phosphorylates JUN
- IRF1 => IFNB1

[Genes]
- RPS6KA4 (101865075): ribosomal protein S6 kinase alpha-4 isoform X1 [K16510; EC 2.7.11.1]
- CASP8 (101865354): caspase-8 isoform X3 [K04398; EC 3.4.22.61]
- TAB2 (101865975): TGF-beta-activated kinase 1 and MAP3K7-binding protein 2 [K04404]
- PIK3R1 (101866246): phosphatidylinositol 3-kinase regulatory subunit alpha isoform X2 [K02649]
- FADD (101866285): FAS-associated death domain protein [K02373]
- CFLAR (101867183): CASP8 and FADD-like apoptosis regulator isoform X1 [K04724]
- CYLD (101867233): ubiquitin carboxyl-terminal hydrolase CYLD [K08601; EC 3.4.19.12]
- MAPK12 (101867305): mitogen-activated protein kinase 12 isoform X1 [K04441; EC 2.7.11.24]
- RELA (101867324): transcription factor p65 isoform X1 [K04735]
- MAPK13 (101867352): mitogen-activated protein kinase 13 isoform X2 [K04441; EC 2.7.11.24]
- TNFAIP3 (101867362): tumor necrosis factor alpha-induced protein 3 isoform X2 [K11859; EC 3.4.19.12]
- NFKBIA (101867458): NF-kappa-B inhibitor alpha [K04734]
- MAP2K6 (101925060): dual specificity mitogen-activated protein kinase kinase 6 isoform X4 [K04433; EC 2.7.12.2]
- TRAF2 (101925175): TNF receptor-associated factor 2 isoform X4 [K03173; EC 2.3.2.27]
- DNM1L (101925205): dynamin-1-like protein isoform X7 [K17065; EC 3.6.5.5]
- IRF1 (101925618): interferon regulatory factor 1 isoform X1 [K09444]
- MAP3K5 (101925657): mitogen-activated protein kinase kinase kinase 5 isoform X1 [K04426; EC 2.7.11.25]
- ITCH (101925768): E3 ubiquitin-protein ligase Itchy homolog isoform X1 [K05632; EC 2.3.2.26]
- ATF2 (101925838): cyclic AMP-dependent transcription factor ATF-2 isoform X1 [K04450]
- RIPK1 (101926590): receptor-interacting serine/threonine-protein kinase 1 isoform X1 [K02861; EC 2.7.11.1]
- MAPK14 (101926770): mitogen-activated protein kinase 14 isoform X3 [K04441; EC 2.7.11.24]
- IKBKG (102115368): NF-kappa-B essential modulator isoform X1 [K07210]
- IFNB1 (102115670): interferon beta [K05415]
- EDN1 (102115765): endothelin-1 [K16366]
- CHUK (102115964): inhibitor of nuclear factor kappa-B kinase subunit alpha isoform X1 [K04467; EC 2.7.11.10]
- ADAM17 (102116784): disintegrin and metalloproteinase domain-containing protein 17 isoform X1 [K06059; EC 3.4.24.86]
- MAP2K3 (102116823): dual specificity mitogen-activated protein kinase kinase 3 isoform X1 [K04432; EC 2.7.12.2]
- MAPK3 (102116996): mitogen-activated protein kinase 3 isoform X1 [K04371; EC 2.7.11.24]
- CX3CL1 (102117496): fractalkine [K05508]
- IL18R1 (102117615): interleukin-18 receptor 1 isoform X2 [K05173]
- MMP9 (102117693): matrix metalloproteinase-9 [K01403; EC 3.4.24.35]
- VEGFC (102117741): vascular endothelial growth factor C isoform X1 [K05449]
- DAB2IP (102117895): disabled homolog 2-interacting protein isoform X2 [K19901]
- ATF4 (102117938): cyclic AMP-dependent transcription factor ATF-4 [K04374]
- 102117979: C-X-C motif chemokine 1/2/3 [K05505]
- 102118339: C-X-C motif chemokine 5-like [K05506]
- MAPK9 (102118497): mitogen-activated protein kinase 9 isoform X1 [K04440; EC 2.7.11.24]
- CSF2 (102118747): granulocyte-macrophage colony-stimulating factor isoform X1 [K05427]
- IL15 (102119613): interleukin-15 [K05433]
- IL1B (102119749): interleukin-1 beta [K04519]
- MAPK10 (102121272): mitogen-activated protein kinase 10 isoform X1 [K04440; EC 2.7.11.24]
- SOCS3 (102121569): suppressor of cytokine signaling 3 [K04696]
- TAB1 (102122493): TGF-beta-activated kinase 1 and MAP3K7-binding protein 1 isoform X1 [K04403]
- PIK3CA (102122725): phosphatidylinositol 4,5-bisphosphate 3-kinase catalytic subunit alpha isoform isoform X1 [K00922; EC 2.7.1.153]
- CXCL2 (102123272): C-X-C motif chemokine 2 [K05505]
- CREB5 (102123367): cyclic AMP-responsive element-binding protein 5 isoform X1 [K09047]
- 102123657: growth-regulated alpha protein [K05505]
- 102124330: C-X-C motif chemokine 5 [K05506]
- PIK3R2 (102124804): phosphatidylinositol 3-kinase regulatory subunit beta [K02649]
- RIPK3 (102124880): receptor-interacting serine/threonine-protein kinase 3 [K08847; EC 2.7.11.1]
- MAP2K4 (102125035): dual specificity mitogen-activated protein kinase kinase 4 isoform X1 [K04430; EC 2.7.12.2]
- TRADD (102125087): tumor necrosis factor receptor type 1-associated DEATH domain protein isoform X2 [K03171]
- CXCL1 (102126138): growth-regulated alpha protein [K05505]
- MAPK8 (102126339): mitogen-activated protein kinase 8 isoform X2 [K04440; EC 2.7.11.24]
- 102126399: LOW QUALITY PROTEIN: baculoviral IAP repeat-containing protein 8 [K04725; EC 2.3.2.27]
- JUN (102126446): transcription factor Jun [K04448]
- CXCL6 (102126906): C-X-C motif chemokine 6 [K05506]
- MAP2K7 (102126975): dual specificity mitogen-activated protein kinase kinase 7 isoform X2 [K04431; EC 2.7.12.2]
- CASP7 (102127213): caspase-7 isoform X1 [K04397; EC 3.4.22.60]
- RHBDF2 (102128640): inactive rhomboid protein 2 isoform X1 [K27588]
- PGAM5 (102128936): serine/threonine-protein phosphatase PGAM5, mitochondrial isoform X1 [K15637; EC 3.1.3.16]
- LIF (102129162): leukemia inhibitory factor isoform X1 [K05419]
- ATF6B (102129446): cyclic AMP-dependent transcription factor ATF-6 beta isoform X1 [K09049]
- NOD2 (102129800): nucleotide-binding oligomerization domain-containing protein 2 isoform X3 [K10165]
- CEBPB (102129932): CCAAT/enhancer-binding protein beta [K10048]
- VCAM1 (102131307): vascular cell adhesion protein 1 [K06527]
- XIAP (102131393): E3 ubiquitin-protein ligase XIAP [K04725; EC 2.3.2.27]
- MMP14 (102132205): matrix metalloproteinase-14 [K07763; EC 3.4.24.80]
- MAP3K8 (102132599): mitogen-activated protein kinase kinase kinase 8 [K04415; EC 2.7.11.25]
- AKT2 (102132744): RAC-beta serine/threonine-protein kinase isoform X1 [K04456; EC 2.7.11.1]
- JAG1 (102132875): protein jagged-1 isoform X1 [K06052]
- CCL20 (102133941): C-C motif chemokine 20 isoform X1 [K14625]
- CREB3L4 (102134095): cyclic AMP-responsive element-binding protein 3-like protein 4 isoform X2 [K09048]
- CXCL10 (102134351): C-X-C motif chemokine 10 [K12671]
- MAPK11 (102134421): mitogen-activated protein kinase 11 isoform X1 [K04441; EC 2.7.11.24]
- RHBDF1 (102134554): inactive rhomboid protein 1 isoform X2 [K27588]
- TNFRSF1A (102135285): tumor necrosis factor receptor superfamily member 1A [K03158]
- BCL3 (102135523): B-cell lymphoma 3 protein [K09258]
- CCL2 (102135739): C-C motif chemokine 2 [K14624]
- CREB3L3 (102136437): cyclic AMP-responsive element-binding protein 3-like protein 3 isoform X1 [K09048]
- PIK3R3 (102137291): phosphatidylinositol 3-kinase regulatory subunit gamma isoform X1 [K02649]
- RPS6KA5 (102137672): ribosomal protein S6 kinase alpha-5 isoform X1 [K04445; EC 2.7.11.1]
- BIRC3 (102137780): baculoviral IAP repeat-containing protein 3 [K16060]
- FRMD8 (102138021): FERM domain-containing protein 8 isoform X1 [K23972]
- BIRC2 (102138168): baculoviral IAP repeat-containing protein 2 isoform X5 [K16060]
- NFKB1 (102138273): nuclear factor NF-kappa-B p105 subunit isoform X3 [K02580]
- TAB3 (102138493): TGF-beta-activated kinase 1 and MAP3K7-binding protein 3 isoform X3 [K12793]
- LTA (102138497): lymphotoxin-alpha [K05468]
- ICAM1 (102138837): intercellular adhesion molecule 1 [K06490]
- IL6 (102138971): interleukin-6 precursor [K05405]
- TNF (102139631): tumor necrosis factor [K03156]
- CREB3 (102139679): cyclic AMP-responsive element-binding protein 3 [K09048]
- MAP3K7 (102140498): mitogen-activated protein kinase kinase kinase 7 isoform X1 [K04427; EC 2.7.11.25]
- MLKL (102140765): mixed lineage kinase domain-like protein isoform X1 [K08849; EC 2.7.11.1]
- MAP2K1 (102141214): dual specificity mitogen-activated protein kinase kinase 1 isoform X1 [K04368; EC 2.7.12.2]
- TRAF3 (102141355): TNF receptor-associated factor 3 isoform X1 [K03174]
- CSF1 (102141631): macrophage colony-stimulating factor 1 isoform X1 [K05453]
- PIK3CB (102142026): phosphatidylinositol 4,5-bisphosphate 3-kinase catalytic subunit beta isoform [K00922; EC 2.7.1.153]
- CREB3L1 (102142378): cyclic AMP-responsive element-binding protein 3-like protein 1 [K09048]
- AKT1 (102142406): RAC-alpha serine/threonine-protein kinase [K04456; EC 2.7.11.1]
- MMP3 (102142651): stromelysin-1 [K01394; EC 3.4.24.17]
- TRAF5 (102142772): TNF receptor-associated factor 5 isoform X1 [K09849]
- PTGS2 (102143028): prostaglandin G/H synthase 2 [K11987; EC 1.14.99.1]
- PIK3CD (102143464): phosphatidylinositol 4,5-bisphosphate 3-kinase catalytic subunit delta isoform isoform X1 [K00922; EC 2.7.1.153]
- SELE (102143564): LOW QUALITY PROTEIN: E-selectin [K06494]
- FOS (102143716): protein C-Fos [K04379]
- BAG4 (102143723): BAG family molecular chaperone regulator 4 isoform X1 [K09558]
- CASP3 (102144182): caspase-3 isoform X1 [K02187; EC 3.4.22.56]
- TNFRSF1B (102144224): tumor necrosis factor receptor superfamily member 1B isoform X1 [K05141]
- AKT3 (102144461): RAC-gamma serine/threonine-protein kinase isoform X4 [K04456; EC 2.7.11.1]
- CASP10 (102144792): caspase-10 isoform X1 [K04400; EC 3.4.22.63]
- MAPK1 (102145011): mitogen-activated protein kinase 1 [K04371; EC 2.7.11.24]
- MAP3K14 (102145584): mitogen-activated protein kinase kinase kinase 14 [K04466; EC 2.7.11.25]
- JUNB (102145757): transcription factor JunB [K09028]
- CREB3L2 (102146405): cyclic AMP-responsive element-binding protein 3-like protein 2 isoform X1 [K09048]
- IKBKB (102146604): inhibitor of nuclear factor kappa-B kinase subunit beta isoform X1 [K07209; EC 2.7.11.10]
- VEGFD (107126428): vascular endothelial growth factor D [K05449]
- CCL5 (107127795): C-C motif chemokine 5 [K12499]
- FAS (135964343): tumor necrosis factor receptor superfamily member 6 isoform X1 [K04390]
- 135964355: NF-kappa-B essential modulator isoform X1 [K07210]
- 135970792: C-X-C motif chemokine 5/6 [K05506]

[Related pathways]
- MAPK signaling pathway; NF-kappa B signaling pathway; Ubiquitin mediated proteolysis; PI3K-Akt signaling pathway; Apoptosis

[References]
- Chu WM. Tumor necrosis factor. Cancer Lett 328:222-5 (2013) doi:10.1016/j.canlet.2012.10.014
- Shuh M et al. Tumor Necrosis Factor-alpha: Life and Death of Hepatocytes During Liver Ischemia/Reperfusion Injury. Ochsner J 13:119-30 (2013)
- MacEwan DJ. TNF receptor subtype signalling: differences and cellular consequences. Cell Signal 14:477-92 (2002) doi:10.1016/S0898-6568(01)00262-5
- Newton K and Dixit VM. Signaling in innate immunity and inflammation. Cold Spring Harb Perspect Biol 4:a006049 (2012) doi:10.1101/cshperspect.a006049
- Pomerantz JL and Baltimore D. NF-kappaB activation by a signaling complex containing TRAF2, TANK and TBK1, a novel IKK-related kinase. EMBO J 18:6694-704 (1999) doi:10.1093/emboj/18.23.6694
- Naude PJ et al. Tumor necrosis factor receptor cross-talk. FEBS J 278:888-98 (2011) doi:10.1111/j.1742-4658.2011.08017.x
- Faustman D and Davis M. TNF receptor 2 pathway: drug target for autoimmune diseases. Nat Rev Drug Discov 9:482-93 (2010) doi:10.1038/nrd3030
- Chan FK et al. A role for tumor necrosis factor receptor-2 and receptor-interacting protein in programmed necrosis and antiviral responses. J Biol Chem 278:51613-21 (2003) doi:10.1074/jbc.M305633200
- Lee MY et al. iRhoms; Its Functions and Essential Roles. Biomol Ther (Seoul) 24:109-14 (2016) doi:10.4062/biomolther.2015.149
